EMBL GEMs Microtetraspora glauca NRRL B 3735: TCA cycle
Organism: Microtetraspora glauca NRRL B 3735
4 reactions and 4 genes.
The model file names no subsystems; reactions are grouped by the subsystem or pathway that their identifiers have in BiGG, VMH, KEGG or MetaCyc, so a group may be only a fragment of its pathway.

reaction | equation | compartment | EC | gene rule | PMID
OOR3r: 2-oxoglutarate synthase (rev) | 2-Oxoglutarate + Coenzyme A + H+ + Oxidized ferredoxin -> CO2 + Succinyl-CoA + Reduced ferredoxin | cytosol | 1.2.7.3 | - | -
PC: Pyruvate carboxylase | ATP + Bicarbonate + Pyruvate -> ADP + H+ + Oxaloacetate + Phosphate | cytosol | 6.4.1.1 | WP_030496292.1 | -
PDHcr: Pyruvate dehydrogenase (dihydrolipoamide dehydrogenase) reversible | Nicotinamide adenine dinucleotide + Dihydrolipoamide -> H+ + Nicotinamide adenine dinucleotide - reduced + Lipoamide | cytosol | 1.8.1.4 | WP_030493830.1 or (WP_030496194.1 and WP_030497176.1) | -
AKGDa: Oxoglutarate dehydrogenase (lipoamide) | 2-Oxoglutarate + H+ + Lipoamide <-> CO2 + S Succinyldihydrolipoamide | cytosol | 1.2.4.2 | - | -